MapMan bin: Vesicle trafficking > post-Golgi trafficking > target membrane fusion > membrane fusion complexes
Species: Brachypodium distachyon
Database: MapMan bin assignment (PLAZA 5.0)
Identifier: 22.3.5.1
Parent bin: Vesicle trafficking > post-Golgi trafficking > target membrane fusion
Child terms with annotated genes: Vesicle trafficking > post-Golgi trafficking > target membrane fusion > membrane fusion complexes > Qa-type SNARE components (13); Vesicle trafficking > post-Golgi trafficking > target membrane fusion > membrane fusion complexes > Qb-type SNARE components (12); Vesicle trafficking > post-Golgi trafficking > target membrane fusion > membrane fusion complexes > Qbc-type SNARE components (4); Vesicle trafficking > post-Golgi trafficking > target membrane fusion > membrane fusion complexes > Qc-type SNARE components (12); Vesicle trafficking > post-Golgi trafficking > target membrane fusion > membrane fusion complexes > R-type SNARE longin components (13); Vesicle trafficking > post-Golgi trafficking > target membrane fusion > membrane fusion complexes > non-SNARE-type phytolongin (1)

Vesicle trafficking > post-Golgi trafficking > target membrane fusion > membrane fusion complexes > Qa-type SNARE components (13):
- LOC100824082 (syntaxin-32)
- LOC100826170 (syntaxin-121)
- LOC100826207 (syntaxin-124)
- LOC100830762 (syntaxin-132)
- LOC100833927 (syntaxin-related protein KNOLLE)
- LOC100835373 (syntaxin-81)
- LOC100836893 (syntaxin-132)
- LOC100839100 (syntaxin-124)
- LOC100841404 (syntaxin-132)
- LOC100843493 (syntaxin-43)
- LOC100844778 (syntaxin-22)
- LOC100845035 (syntaxin-related protein KNOLLE)
- LOC100845480 (syntaxin-22)

Vesicle trafficking > post-Golgi trafficking > target membrane fusion > membrane fusion complexes > Qb-type SNARE components (12):
Bradi3g50767, LOC100822511, LOC100824985, LOC100825105, LOC100829101, LOC100830104, LOC100836304, LOC100837077, LOC100838158, LOC100839146, LOC100839400, LOC100841461

Vesicle trafficking > post-Golgi trafficking > target membrane fusion > membrane fusion complexes > Qbc-type SNARE components (4):
- LOC100842574 (SNAP25 homologous protein SNAP33)
- LOC100827287 (SNAP25 homologous protein SNAP33)
- LOC100837114 (SNAP25 homologous protein SNAP33)
- LOC100846482 (SNAP25 homologous protein SNAP33)

Vesicle trafficking > post-Golgi trafficking > target membrane fusion > membrane fusion complexes > Qc-type SNARE components (12):
- LOC100822792 (syntaxin-71)
- LOC100839222 (bet1-like SNARE 1-1)
- LOC100835218 (syntaxin-71)
- LOC100845119 (syntaxin-72)
- LOC100839307 (bet1-like SNARE 1-1)
- Bradi4g24630
- LOC100823616 (bet1-like protein At1g29060)
- LOC100840335 (syntaxin-52)
- LOC100824893 (syntaxin-61)
- LOC100843636 (bet1-like protein At4g14600)
- LOC100840999 (syntaxin-52)
- LOC100825424 (syntaxin-52)

Vesicle trafficking > post-Golgi trafficking > target membrane fusion > membrane fusion complexes > R-type SNARE longin components (13):
- LOC100822138 (vesicle-associated membrane protein 714)
- LOC100825035 (25.3 kDa vesicle transport protein)
- LOC100826157 (vesicle-associated membrane protein 727)
- LOC100827456 (VAMP-like protein YKT61)
- LOC100829665 (vesicle-associated membrane protein 724)
- LOC100831079 (putative vesicle-associated membrane protein 726)
- LOC100834897 (25.3 kDa vesicle transport protein)
- LOC100837662 (vesicle-associated membrane protein 711)
- LOC100837971 (vesicle-associated membrane protein 721)
- LOC100839390 (VAMP-like protein YKT61)
- LOC100843389 (vesicle-associated membrane protein 721)
- LOC100844780 (vesicle-associated membrane protein 711)
- LOC100844928 (putative vesicle-associated membrane protein 726)

Vesicle trafficking > post-Golgi trafficking > target membrane fusion > membrane fusion complexes > non-SNARE-type phytolongin (1):
- LOC100833499 (phytolongin Phyl1.1)
